Polymerase switching on the C-strand of the telomere

Organism: Canis familiaris
Source: Reactome R-CFA-174411; GO: telomere maintenance via semi-conservative replication (GO:0032201)

Inferred computationally, by protein orthology, from the curated human pathway; names of forms and residue numbers follow that pathway's proteins.

Part of: Telomere C-strand (Lagging Strand) Synthesis

Evidence (PubMed): 1671046, 1967833, 1670772

Steps in order:

Step 1. RFC binding displaces Pol Alpha on the C-strand of the telomere
Inputs: RNA primer:DNA primer:G-strand extended telomere:POLA:primase + RFC,(CFT18-RFC)
Outputs: CST complex + DNA polymerase alpha:primase + RFC Heteropentamer:RNA primer-DNA primer:G-strand extended telomere end
Location: nucleoplasm
Where:
  RNA primer:DNA primer:G-strand extended telomere:POLA:primase = complex of RNA primer:G-strand extended telomere end:POLA:primase, DNA primer
  RNA primer:G-strand extended telomere end:POLA:primase = complex of CST complex, RNA primer, Shelterin complex, DNA polymerase alpha:primase, polynucleotide
  CST complex = complex of TEN1, CTC1, STN1
  Shelterin complex = complex of 2 TERF2IP, TERF1 homodimer, POT1, TINF2, ACD, TERF2 homodimer
  TERF1 homodimer = complex of 2 TERF1
  TERF2 homodimer = complex of 2 TERF2
  DNA polymerase alpha:primase = complex of POLA2, POLA1, PRIM1:PRIM2
  PRIM1:PRIM2 = complex of PRIM1, PRIM2
  RFC,(CFT18-RFC) = any of RFC Heteropentamer, CTF18-RFC(7s) complex
  RFC Heteropentamer = complex of RFC2, RFC1, RFC5, RFC3, RFC4
  CTF18-RFC(7s) complex = complex of CTF18 complex, RFC2, RFC5, RFC3, RFC4
  CTF18 complex = complex of Ghost homologue of CHTF8, CHTF18, DSCC1
  RFC Heteropentamer:RNA primer-DNA primer:G-strand extended telomere end = complex of RNA primer, Shelterin complex, DNA primer, polynucleotide, RFC,(CFT18-RFC)
Evidence (PubMed): 1671046, 20505337, 10329413, 8954124, 10656791, 12930902, 24533124, 10656792, 16525505, 23133398
Follows, from another pathway: The polymerase component of DNA polymerase alpha:primase synthesizes a 20-nucleotide primer on the G strand of the telomere (in Telomere C-strand synthesis initiation)
Leads to: step 2

Step 2. Loading of PCNA - Sliding Clamp Formation on the C-strand of the telomere
Inputs: PCNA homotrimer + H2O + ATP + RFC Heteropentamer:RNA primer-DNA primer:G-strand extended telomere end
Outputs: Pi + ADP + RFC Heteropentamer:RNA primer-DNA primer:G-strand extended telomere end duplex:PCNA homotrimer
Location: nucleoplasm
Catalysed by: RFC Heteropentamer:RNA primer-DNA primer:G-strand extended telomere end, DNA clamp loader activity (active unit: RFC Heteropentamer)
Where:
  PCNA homotrimer = complex of 3 PCNA
  RFC Heteropentamer:RNA primer-DNA primer:G-strand extended telomere end duplex:PCNA homotrimer = complex of PCNA homotrimer, RFC Heteropentamer:RNA primer-DNA primer:G-strand extended telomere end
Evidence (PubMed): 24038470, 2165567, 9660172, 24115439
Leads to: step 3

Step 3. RFC dissociates after sliding clamp formation on the C-strand of the telomere
Inputs: RFC Heteropentamer:RNA primer-DNA primer:G-strand extended telomere end duplex:PCNA homotrimer
Outputs: RNA primer-DNA primer:G-strand extended telomere:PCNA + RFC,(CFT18-RFC)
Location: nucleoplasm
Where:
  RNA primer-DNA primer:G-strand extended telomere:PCNA = complex of PCNA homotrimer, RNA primer, Shelterin complex, DNA primer, polynucleotide
Evidence (PubMed): 9822671
Leads to: step 4

Step 4. Formation of Processive Complex on the C-strand of the telomere
Inputs: DNA Polymerase delta tetramer + RNA primer-DNA primer:G-strand extended telomere:PCNA
Outputs: Processive complex loaded on telomere
Location: nucleoplasm
Where:
  DNA Polymerase delta tetramer = complex of Homologues of POLD4, POLD3, POLD2, Ghost homologue of POLD1
  Homologues of POLD4 = any of POLD4, A0A8I3PSC0
  Processive complex loaded on telomere = complex of DNA Polymerase delta tetramer, RNA primer-DNA primer:G-strand extended telomere:PCNA
Evidence (PubMed): 24038470, 1974050, 9822671
Leads on, in another pathway, to: Formation of C-strand Okazaki fragments (in Processive synthesis on the C-strand of the telomere)

Participating genes (25): A0A8I3PSC0, ACD, CHTF18, CTC1, DSCC1, PCNA, POLA1, POLA2, POLD2, POLD3, POLD4, POT1, PRIM1, PRIM2, RFC1, RFC2, RFC3, RFC4, RFC5, STN1, TEN1, TERF1, TERF2, TERF2IP, TINF2